EMBL GEMs Lentisphaera araneosa HTCC2155: Transport, Outer Membrane
Organism: Lentisphaera araneosa HTCC2155
19 reactions and 5 genes.
The model file names no subsystems; reactions are grouped by the subsystem or pathway that their identifiers have in BiGG, VMH, KEGG or MetaCyc, so a group may be only a fragment of its pathway.

reaction | equation | compartment | EC | gene rule | PMID
3MBtex: 3-methylbutanoic acid transport via diffusion (extracellular to periplasm) | 3-Methylbutanoic acid [extracellular space] ⇌ 3-Methylbutanoic acid [periplasm] | several | - | WP_007278293.1 | -
3OXOADPt_ex: 3OXOADPt LPAREN ex RPAREN | 3-Oxoadipate [extracellular space] ⇌ 3-Oxoadipate [periplasm] | several | - | - | -
4HBALDtex: 4-hydroxybenzaldehyde transport via diffusion (extracellular to periplasm) | 4-Hydroxybenzaldehyde [extracellular space] ⇌ 4-Hydroxybenzaldehyde [periplasm] | several | - | WP_007278293.1 | -
ADNtex: Adenosine transport via diffusion (extracellular to periplasm) | Adenosine [extracellular space] ⇌ Adenosine [periplasm] | several | - | - | -
BZALtex: Benzaldehyde transport via diffusion (Extra-organism to periplasm) | Benzaldehyde [periplasm] ⇌ Benzaldehyde [extracellular space] | several | - | WP_007278293.1 | -
CHOLS_ex: CHOLS LPAREN ex RPAREN | Choline sulfate [extracellular space] ⇌ Choline sulfate [periplasm] | several | - | WP_007277171.1 | -
DDCAtexi: Fatty acid (dodecanoate) transport via facilitated irreversible diffusion (extracellular to periplasm) | Dodecanoate (n-C12:0) [extracellular space] → Dodecanoate (n-C12:0) [periplasm] | several | - | WP_007280652.1 | -
GUAtex: Guanine transport via diffusion (extracellular to periplasm) | Guanine [extracellular space] ⇌ Guanine [periplasm] | several | - | WP_007278293.1 | -
HDCAtexi: Hexadecanoate transport via facilitated irreversible diffusion (extracellular to periplasm) | Hexadecanoate (n-C16:0) [extracellular space] → Hexadecanoate (n-C16:0) [periplasm] | several | - | WP_007280652.1 | -
HDCEAtexi: Hexadecenoate transport via facilitated irreversible diffusion (extracellular to periplasm) | Hexadecenoate (n-C16:1) [extracellular space] → Hexadecenoate (n-C16:1) [periplasm] | several | - | WP_007280652.1 | -
HPAtex: 4-hydroxyphenylacetate transport via diffusion (extracellular to periplasm) | 4-Hydroxyphenylacetate [extracellular space] ⇌ 4-Hydroxyphenylacetate [periplasm] | several | - | WP_007278114.1 | -
K2L4Atex: KDO(2)-lipid IV A transport via vector (periplasm to extracellular) | KDO(2)-lipid IV(A) [periplasm] → KDO(2)-lipid IV(A) [extracellular space] | several | - | - | -
OCDCAtexi: Octadecanoate transport via facilitated irreversible diffusion (extracellular to periplasm) | Octadecanoate (n-C18:0) [extracellular space] → Octadecanoate (n-C18:0) [periplasm] | several | - | WP_007280652.1 | -
OCDCEAtexi: Octadecenoate (n-C18:1) transport via facilitated irreversible diffusion (extracellular to periplasm) | Octadecenoate (n-C18:1) [extracellular space] → Octadecenoate (n-C18:1) [periplasm] | several | - | WP_007280652.1 | -
PHEMEtiex: Protoheme transport irreversible out via diffusion (periplasm to extracellular) | Protoheme [periplasm] → Protoheme [extracellular space] | several | - | - | -
TOLtex: Toluene  outer membrane porin transport | Toluene [extracellular space] ⇌ Toluene [periplasm] | several | - | WP_007278293.1 or WP_007278536.1 | -
TTDCAtexi: Tetradecanoate transport via facilitated irreversible diffusion (extracellular to periplasm) | Tetradecanoate (n-C14:0) [extracellular space] → Tetradecanoate (n-C14:0) [periplasm] | several | - | WP_007280652.1 | -
TTDCEAtexi: Tetradecenoate transport via facilitated irreversible diffusion (extracellular to periplasm) | Tetradecenoate (n-C14:1) [extracellular space] → Tetradecenoate (n-C14:1) [periplasm] | several | - | WP_007280652.1 | -
URItex: Uridine transport via diffusion (extracellular to periplasm) | Uridine [extracellular space] ⇌ Uridine [periplasm] | several | - | - | -